Leucobacter sp. isolate H4 (Dengtongchu/Genome-metabolic-model): Aromatic Compounds Degradation, B Ketoadipate pathway
Organism: Leucobacter sp.
12 reactions and 11 genes.
The model file names no subsystems; reactions are grouped by the subsystem or pathway that their identifiers have in BiGG, VMH, KEGG or MetaCyc, so a group may be only a fragment of its pathway.

reaction | equation | compartment | EC | gene rule | PMID
4HBHYOX: 4 hydroxybenzoate NADPHoxygen oxidoreductase  3 hydroxylating | 4-Hydroxybenzoate + H+ + Nicotinamide adenine dinucleotide phosphate - reduced + O2 → 3,4-Dihydroxybenzoate + H2O + Nicotinamide adenine dinucleotide phosphate | cytosol | 1.14.13.2, 1.14.13.33 | XPP27339_1 | -
PCADYOX: Protocatechuate 3 4 dioxygenase | 3,4-Dihydroxybenzoate + O2 → Cis,cis-Butadiene-1,2,4-tricarboxylate + 2 H+ | cytosol | 1.13.11.3 | XPP27364_1 and XPP27365_1 | -
MUCCY_kt: 3 carboxy cis cis muconate cycloisomerase | Cis,cis-Butadiene-1,2,4-tricarboxylate + H+ → 4-Carboxymuconolactone | cytosol | 5.5.1.2 | XPP27366_1 | -
4CMLCL_kt: 4-CARBOXYMUCONOLACTONE-DECARBOXYLASE-RXN | 4-Carboxymuconolactone + H+ → 5-Oxo-4,5-dihydrofuran-2-acetate + CO2 | cytosol | 4.1.1.44 | XPP27368_1 or XPP27530_1 | -
MUCLI: Mucolactone isomerase | Mucolactone ⇌ 5-Oxo-4,5-dihydrofuran-2-acetate | cytosol | 5.3.3.4 | - | -
OXOAEL: 3-oxoadipate enol-lactone hydrolase | 5-Oxo-4,5-dihydrofuran-2-acetate + H2O → 3-Oxoadipate + H+ | cytosol | 3.1.1.24 | XPP26653_1 or XPP27367_1 | -
3OADPCOAT: 3-oxoadipate CoA-transferase | 3-Oxoadipate + Succinyl-CoA → 3-Oxoadipyl-CoA + Succinate | cytosol | 2.8.3.6 | XPP27397_1 and XPP27398_1 | -
CATDOX: Catechol 1,2-dioxygenase; | Catechol + O2 → Cis,cis-Muconate + 2 H+ | cytosol | 1.13.11.1 | XPP27145_1 | -
MUCCYCI: Muconate cycloisomerase | Cis,cis-Muconate + H+ ⇌ Mucolactone | cytosol | 5.5.1.1 | - | -
DHSKDH: Dehydroshikimate dehydratase | 3-Dehydroshikimate → 3,4-Dihydroxybenzoate + H2O | cytosol | 4.2.1.118 | - | -
VNDH: VanillinNAD oxidoreductase | H2O + Nicotinamide adenine dinucleotide + Vanillin → 2 H+ + Nicotinamide adenine dinucleotide - reduced + Vanillate | cytosol | 1.2.1.67 | - | -
VNTDM: Vanillateoxygen oxidoreductase  demethylating | H+ + Nicotinamide adenine dinucleotide - reduced + O2 + Vanillate → 3,4-Dihydroxybenzoate + Formaldehyde + H2O + Nicotinamide adenine dinucleotide | cytosol | 1.14.13.82 | - | -